Organism: Aegilops tauschii
Source: MapMan bin assignment (PLAZA 5.0)

Genes assigned to this bin (2):
- AET1Gv20198600
- AET4Gv20316000

MapMan bin: Protein biosynthesis > organelle machinery > translation termination > peptide chain release factor (PrfA)
Identifier: 17.7.5.1
Parent bin: Protein biosynthesis > organelle machinery > translation termination
